Menaquinone biosynthesis in Citricoccus muralis P2

Genome GCF_029637705.1 (Actinomycetota); 8 of 12 orthologous groups present.

- MenF, Isochorismate synthase (COG1169; EC 5.4.4.2): P8192_RS11155 (WP_278157117.1, 469 aa)
  chorismate = isochorismate
- MenD, 2-succinyl-5-enolpyruvyl-6-hydroxy-3-cyclohexene-1-carboxylate synthase (COG1165; EC 2.2.1.9): P8192_RS11165 (WP_278157120.1, 579 aa)
  isochorismate + 2-oxoglutarate + H(+) = 5-enolpyruvoyl-6-hydroxy-2-succinyl-cyclohex-3-ene-1-carboxylate + CO2
- MenH, 2-succinyl-6-hydroxy-2,4-cyclohexadiene-1-carboxylate synthase (COG0596; EC 4.2.99.20): P8192_RS00120 (WP_278157689.1, 217 aa), P8192_RS01535 (WP_278157938.1, 246 aa), P8192_RS03745 (WP_278158606.1, 263 aa), P8192_RS04770 (WP_278158911.1, 265 aa), P8192_RS07540 (WP_278155881.1, 447 aa), P8192_RS08235 (WP_278156100.1, 371 aa), P8192_RS08575 (WP_278156206.1, 932 aa), P8192_RS09915 (WP_278156673.1, 274 aa), P8192_RS10040 (WP_278156719.1, 261 aa), P8192_RS10095 (WP_278156737.1, 279 aa), P8192_RS13190 (WP_278157466.1, 266 aa)
  5-enolpyruvoyl-6-hydroxy-2-succinyl-cyclohex-3-ene-1-carboxylate = (1R,6R)-6-hydroxy-2-succinyl-cyclohexa-2,4-diene-1-carboxylate + pyruvate
- MenE/FadK, O-succinylbenzoic acid-CoA ligase (COG0318; EC 6.2.1.26): P8192_RS02220 (WP_278158154.1, 565 aa), P8192_RS08575 (WP_278156206.1, 932 aa), P8192_RS11260 (WP_278157143.1, 418 aa), P8192_RS11510 (WP_278157183.1, 549 aa), P8192_RS11995 (WP_278157267.1, 520 aa), P8192_RS12330 (WP_278157324.1, 548 aa), P8192_RS13565 (WP_278157531.1, 401 aa)
  2-succinylbenzoate + ATP + CoA = 2-succinylbenzoyl-CoA + AMP + diphosphate
- MenB, 1,4-dihydroxy-2-naphthoyl-CoA synthase (COG0447; EC 4.1.3.36): P8192_RS11255 (WP_278157142.1, 320 aa)
  2-succinylbenzoyl-CoA + H(+) = 1,4-dihydroxy-2-naphthoyl-CoA + H2O
- FadM, 1,4-dihydroxy-2-naphthoyl-CoA hydrolase (COG0824; EC 3.1.2.28): P8192_RS04105 (WP_270106007.1, 158 aa), P8192_RS11990 (WP_278157266.1, 184 aa), P8192_RS13815 (WP_278157575.1, 139 aa)
  1,4-dihydroxy-2-naphthoyl-CoA + H2O = 1,4-dihydroxy-2-naphthoate + CoA + H(+)
- MenA, 1,4-dihydroxy-2-naphthoate polyprenyltransferase (COG1575; EC 2.5.1.74): P8192_RS11265 (WP_278157144.1, 290 aa)
  an all-trans-polyprenyl diphosphate + 1,4-dihydroxy-2-naphthoate + H(+) = a 2-demethylmenaquinol + CO2 + diphosphate
- Add, 6-amino-6-deoxyfutalosine deaminase (COG1816; EC 3.5.4.40): P8192_RS04385 (WP_270105955.1, 418 aa)
  6-amino-6-deoxyfutalosine + H2O + H(+) = futalosine + NH4(+)
Not found in this genome: MenC (COG1441), MqnA (COG1427), MtnN (COG0775), MqnD (COG2107)
